Organism: Thermosipho japonicus. Proteins placed by automatic annotation (unreviewed entries).

Sub-pathway: L-methionine from S-methyl-5-thio-alpha-D-ribose 1-phosphate
Step 1 of 6: S-methyl-5-thioribose-1-phosphate isomerase (EC 5.3.1.23). Genes: mtnA (HNP65_000928, A0A841GT84)
  5-(methylsulfanyl)-alpha-D-ribose 1-phosphate = 5-(methylsulfanyl)-D-ribulose 1-phosphate [RHEA:19989]

Pathway: L-methionine biosynthesis via salvage pathway (amino-acid biosynthesis) in Thermosipho japonicus.
